Carbohydrate-active enzymes of one genome, by CAZy family (locus or protein name [GenBank protein]).
GlycosylTransferases (GT) in 1 proteins

GTnc
  Q8852_01765 [WLP85855.1]

Name of this entry: Mycoplasma seminis 2200.